Propanoate degradation in Nocardioides aurantiacus

Class: Organic acid metabolism. Proteins placed by automatic annotation (unreviewed entries).

Member: aconitate hydratase (EC 4.2.1.3). Genes: EDD33_2205 (A0A3N2CV22)
  citrate = D-threo-isocitrate [RHEA:10336]
Member: 3-isopropylmalate dehydratase (EC 4.2.1.33). Genes: leuC (EDD33_3075, A0A3N2CXD7)
  (2R,3S)-3-isopropylmalate = (2S)-2-isopropylmalate [RHEA:32287]
